Organism: Oceanidesulfovibrio marinus CS1, genome GCF_013085545.1 (Thermodesulfobacteriota); 1 of 7 orthologous groups of one pathway present.

- DotG, Type IVB secretion/DNA transfer system protein DotG/IcmE, contains pentapeptide repeats (COG1357): E8L03_RS13510 (WP_171267635.1, 1300 aa), E8L03_RS19930 (WP_171268306.1, 569 aa)
Not found in this genome: DotC (COG6034), DotD (COG6035), DotE (COG6036), DotF (COG6037), DotH (COG6038), DotN (COG6039)

Pathway or system: Type IVB secretion/DNA transfer system.
